Corynebacterium accolens CA4
============================

Carbohydrate-active enzymes of this genome, by CAZy family (locus or protein name [GenBank protein]).
Taxonomy ID: 38284
Lineage: cellular organisms; Bacteria; Bacillati; Actinomycetota; Actinomycetes; Mycobacteriales; Corynebacteriaceae; Corynebacterium
Glycoside Hydrolases (GH) in 10 proteins; GlycosylTransferases (GT) in 25 proteins; Carbohydrate Esterases (CE) in 6 proteins

GH3 (1): NLL33_07285 [WKS66061.1]
GH13 (1): NLL33_04245 [WKS67630.1]
GH25 (1): NLL33_03515 [WKS67494.1]
GH32 (1): NLL33_03050 [WKS67405.1]
GH76 (1): NLL33_05210 [WKS67810.1]
GHnc (5): NLL33_02670 [WKS67338.1]; NLL33_01050 (fragment) [WKS67038.1]; NLL33_02035 [WKS67905.1]; NLL33_02415 [WKS67291.1]; NLL33_01955 [WKS67209.1]
GT1 (1): NLL33_05540 (fragment) [WKS67867.1]
GT2 (4): NLL33_04000 [WKS67584.1]; NLL33_10970 [WKS66727.1]; NLL33_07490 [WKS66099.1]; NLL33_06345 [WKS65891.1]
GT4 (5): NLL33_09160 (MshA) [WKS66394.1]; NLL33_07320 [WKS66068.1]; NLL33_06250 [WKS65876.1]; NLL33_01805 [WKS67180.1]; NLL33_00515 [WKS66943.1]
GT20 (1): NLL33_10650 [WKS66664.1]
GT28 (1): NLL33_01690 (MurG) [WKS67158.1]
GT39 (1): NLL33_02380 [WKS67909.1]
GT51 (2): NLL33_08850 [WKS66338.1]; NLL33_07005 [WKS66014.1]
GT53 (1): NLL33_06385 [WKS65899.1]
GT81 (1): NLL33_03030 [WKS67401.1]
GT85 (1): NLL33_06380 [WKS65898.1]
GT87 (3): NLL33_01785 [WKS67176.1]; NLL33_09645 [WKS66479.1]; NLL33_05080 [WKS67786.1]
GT89 (1): NLL33_07475 [WKS66096.1]
GT119 (2): NLL33_01695 [WKS67159.1]; NLL33_08435 [WKS66267.1]
GTnc (1): NLL33_00600 [WKS66953.1]
CE1 (2): NLL33_07465 [WKS66094.1]; NLL33_07470 [WKS66095.1]
CE4 (1): NLL33_08325 [WKS66247.1]
CE9 (1): NLL33_08390 [WKS66259.1]
CE14 (2): NLL33_02730 (McA) [WKS67349.1]; NLL33_02955 [WKS67388.1]